Glycine, serine and threonine metabolism in Bianquea renquensis
Subsystem of 2763661.3 (emmamglass/ProbioticsAndWomensHealth), a genome-scale metabolic model of Bianquea renquensis. It holds 20 reactions and 27 genes.
The model file names no subsystems; reactions are grouped by the subsystem or pathway that their identifiers have in BiGG, VMH, KEGG or MetaCyc, so a group may be only a fragment of its pathway.
Identifiers like ctyk:CTK_C12640 are KEGG genes, often of other species, which seem to stand in for this genome's matching genes.

- NADP + Glycerate <-> NADPH + Hydroxypyruvate + H+ in the cytosol. D-Glycerate Dehydrogenase (EC 1.1.1.79, 1.1.1.81), encoded by ctyk:CTK_C12640.
- NAD + Glycerate <-> NADH + H+ + Hydroxypyruvate in the cytosol. D-Glycerate Dehydrogenase (EC 1.1.1.26, 1.1.1.29, 1.1.1.81), encoded by ctyk:CTK_C12640 or cth:Cthe_0276.
- ATP + L-Aspartate <-> 4-Phospho-L-aspartate + ADP in the cytosol. Aspartate Kinase (EC 2.7.2.4), encoded by esr:ES1_08100 or cso:CLS_37270.
- NADPH + H+ + 4-Phospho-L-aspartate <-> NADP + Phosphate + L-Aspartate4-semialdehyde in the cytosol. Aspartate-Semialdehyde Dehydrogenase (EC 1.2.1.11), encoded by kci:CKCE_0405 or rch:RUM_20430.
- L-Aspartate4-semialdehyde + L-Glutamate <-> L-2,4-Diaminobutyrate + 2-Oxoglutarate in the cytosol. L-2,4-diaminobutyrate:2-oxoglutarate 4-aminotransferase (EC 2.6.1.-, 2.6.1.76), encoded by pbh:AAW51_2718.
- 2-Oxoglutarate + phosphoserine <-> L-Glutamate + 3-Phosphonooxypyruvate in the cytosol. 3Php Transaminase (EC 2.6.1.52), encoded by dmt:DESME_14895.
- NAD + 3-Phosphoglycerate <-> 3-Phosphonooxypyruvate + NADH + H+ in the cytosol. Phosphoglycerate Dehydrogenase (EC 1.1.1.95), encoded by dmt:DESME_14890 or sry:M621_12960.
- NAD + L-Homoserine <-> NADH + H+ + L-Aspartate4-semialdehyde in the cytosol. Homoserine Dehydrogenase (EC 1.1.1.3), encoded by acel:acsn021_41940.
- NADP + L-Homoserine <-> NADPH + H+ + L-Aspartate4-semialdehyde in the cytosol. Homoserine Dehydrogenase (EC 1.1.1.3), encoded by acel:acsn021_41940.
- phosphoserine + H2O -> Phosphate + L-Serine in the cytosol. L-O-Phosphoserine phosphohydrolase (EC 3.1.3.3), encoded by gfe:Gferi_00045 or pcat:Pcatena_05720.
- L-Serine + Indoleglycerol phosphate <-> H2O + L-Tryptophan + Glyceraldehyde3-phosphate in the cytosol. Tryptophan Synthase (EC 4.2.1.20), encoded by bpro:PMF13cell1_03279 or bhu:bhn_I1902 or bhu:bhn_I1903.
- L-Serine + Tetrahydrofolate <-> Glycine + 5-10-Methylenetetrahydrofolate + H2O in the cytosol. 5,10-Methylenetetrahydrofolate:glycine hydroxymethyltransferase (EC 2.1.2.1), encoded by cew:EKH84_09015.
- L-Serine -> NH3 + Pyruvate in the cytosol. L-Serine Ammonia-Lyase (EC 4.2.1.13, 4.3.1.17, 4.3.1.19), encoded by emt:CPZ25_000180 or cle:Clole_1894 or emt:CPZ25_003420.
- Aminoacetone + H2O + O2 -> NH3 + H2O2 + 2-Oxopropanal in the cytosol. Aminoacetone:Oxygen Oxidoreductase(Deaminating) (EC 1.4.3.21, 1.4.3.4), encoded by mdx:BTO20_15135.
- D-Serine -> NH3 + Pyruvate in the cytosol. D-Serine Ammonia-Lyase (EC 4.3.1.18), encoded by pgb:H744_2c2446.
- Ectoine + H2O <-> (2S)-2-acetamido-4-aminobutanoate in the cytosol. R09800 (EC 3.5.4.44), encoded by red:roselon_00427 or rel:REMIM1_PC00148.
- Sarcosine + H2O + O2 -> Formaldehyde + H2O2 + Glycine in the cytosol. SARCOX-RXN (EC 1.5.3.1), encoded by ctc:CTC_02435.
- ATP + L-Homoserine -> ADP + H+ + O-Phospho-L-homoserine in the cytosol. ATP:L-homoserine O-phosphotransferase (EC 2.7.1.39), encoded by bpla:bpln_2g14520.
- O-Phospho-L-homoserine + H2O -> L-Threonine + Phosphate in the cytosol. O-Phospho-L-homoserine phospho-lyase (adding water) (EC 4.2.3.1, 4.2.99.2), encoded by hsd:SD1D_2019.
- L-Threonine -> NH3 + 2-Oxobutyrate in the cytosol. L-serine dehydratase (EC 4.3.1.19), encoded by emt:CPZ25_003420.